Taurine biosynthesis in Stercorarius parasiticus

Class: Organosulfur biosynthesis. Proteins placed by automatic annotation (unreviewed entries).

Sub-pathway: hypotaurine from L-cysteine
Step 1 of 2: cysteine dioxygenase (EC 1.13.11.20). Genes: Cdo1 (STEPAR_R00897, A0A7K9FM91)
  L-cysteine + O2 = 3-sulfino-L-alanine + H(+) [RHEA:20441]
